Organism: Allomeiothermus silvanus DSM 9946. Proteins placed by automatic annotation (unreviewed entries).

Sub-pathway: sulfite from sulfate
Step 1 of 3: sulfate adenylyltransferase (EC 2.7.7.4). Genes: sat (Mesil_3316, D7BIX4)
  sulfate + ATP + H(+) = adenosine 5'-phosphosulfate + diphosphate [RHEA:18133]
Step 2 of 3: adenylyl-sulfate kinase (EC 2.7.1.25). Genes: cysC (Mesil_3318, D7BIX6)
  adenosine 5'-phosphosulfate + ATP = 3'-phosphoadenylyl sulfate + ADP + H(+) [RHEA:24152]

Pathway: hydrogen sulfide biosynthesis (sulfur metabolism) in Allomeiothermus silvanus DSM 9946.
